A KEGG organism pathway
Organism: Emys orbicularis (European pond turtle) (Eukaryotes > Animals > Reptiles > Testudines)
Projected from a reference pathway through KEGG orthologs, so not all of it need apply to this organism.
Only part of this genome's gene assignments is listed here.

Interactions and regulation (reference wiring, genes placed by orthology)
Key: -> activation, -| inhibition, => induced expression, =| repressed expression, --- binding, -+- dissociation, ..> indirect effect, -/- lost interaction, ... state change.
AMFR -> the complex of UBA52 group (UBA52, RPS27A, UBC, UBB) + MFN1 group (MFN1, MFN2, RHOT1, FKBP8) (ubiquitination)
TRAF2 -> the complex of UBA52 group + MFN1 group (ubiquitination)
the complex of TOMM40L/TOMM40 + TOMM20 + TOMM7 -> SIAH1; ARIH1; BECN1
the complex of TOMM40L/TOMM40 + TOMM20 + TOMM7 -> PRKN (phosphorylation)
ARIH1 -> the complex of UBA52 group + MFN1 group (ubiquitination)
SIAH1 -> the complex of UBA52 group + MFN1 group (ubiquitination)
PRKN -> the complex of UBA52 group + MFN1 group (ubiquitination)
PRKN -| MFN2
MUL1 -> the complex of UBA52 group + MFN1 group (ubiquitination)
USP8 -> PRKN
BCL2L1 -| PGAM5
PGAM5 -| FUNDC1 (dephosphorylation)
FUNDC1 --- GABARAPL1 group (GABARAPL1, GABARAPL2, MAP1LC3A, MAP1LC3B)
USP30 -| MFN1 group
CSNK2B -| FUNDC1 (phosphorylation)
SRC -| FUNDC1 (phosphorylation)
ULK1 -> FUNDC1; BNIP3 (phosphorylation)
BNIP3 --- GABARAPL1 group
EIF2AK3 phosphorylates EIF2S1
EIF2S1 -> ATF4
ATF4 => PRKN
HRAS group (HRAS, KRAS, NRAS, MRAS, RRAS2, RRAS, 135885401 [NRAS]) -> HIF1A (indirect effect)
HIF1A => BNIP3
MAPK10/MAPK8/MAPK9 -> JUN (phosphorylation)
E2F1 => BNIP3
FKBP8 --- GABARAPL1 group
MUL1 --- GABARAPL1 group
PHB2 --- GABARAPL1 group
NLRX1 --- GABARAPL1 group
MTX3/MTX2/MTX1 --- GABARAPL1 group
the complex of MON1A/135894962 [MON1] + CCZ1 -> RAB7A/RAB7B
PRKN -> MITF (indirect effect)
TBC1D15 -> RAB7A/RAB7B

Genes
HRAS (135878789): GTPase HRas [K02833]
UBA52 (135894357): ubiquitin-large subunit ribosomal protein L40e [K02927]
RPS27A (135875747): ubiquitin-small subunit ribosomal protein S27Ae [K02977]
CSNK2B (135887823): casein kinase II subunit beta [K03115]
TRAF2 (135891289): TNF receptor-associated factor 2 [K03173; EC 2.3.2.27]
EIF2S1 (135877692): translation initiation factor 2 subunit 1 [K03237]
ATF4 (135873009): cyclic AMP-dependent transcription factor ATF-4 [K04374]
MAPK10 (135878888): mitogen-activated protein kinase 8/9/10 (c-Jun N-terminal kinase) [K04440; EC 2.7.11.24]
MAPK8 (135881756): mitogen-activated protein kinase 8/9/10 (c-Jun N-terminal kinase) [K04440; EC 2.7.11.24]
MAPK9 (135882642): mitogen-activated protein kinase 8/9/10 (c-Jun N-terminal kinase) [K04440; EC 2.7.11.24]
JUN (135882485): transcription factor AP-1 [K04448]
SIAH1 (135888674): E3 ubiquitin-protein ligase SIAH1 [K04506; EC 2.3.2.27]
PRKN (135875884): parkin [K04556; EC 2.3.2.31]
BCL2L1 (135886522): Bcl-2-like 1 (apoptosis regulator Bcl-X) [K04570]
SP1 (135891505): transcription factor Sp1 [K04684]
TBK1 (135886888): TANK-binding kinase 1 [K05410; EC 2.7.11.10]
SRC (135887071): tyrosine-protein kinase Src [K05704; EC 2.7.10.2]
MFN2 (135893368): mitofusin 2 [K06030; EC 3.6.5.-]
KRAS (135873965): GTPase KRas [K07827]
NRAS (135878218): GTPase NRas [K07828]
135885401: GTPase NRas [K07828]
RRAS2 (135877277): Ras-related protein R-Ras2 [K07830]
RRAS (135895073): Ras-related protein R-Ras2 [K07830]
MRAS (135885572): Ras-related protein M-Ras [K07831]
RHOT1 (135887348): mitochondrial Rho GTPase 1 [K07870; EC 3.6.5.-]
RAB5A (135873473): Ras-related protein Rab-5A [K07887]
RAB5B (135891711): Ras-related protein Rab-5B [K07888]
RAB5C (135894445): Ras-related protein Rab-5C [K07889]
RAB7A (135881936): Ras-related protein Rab-7A [K07897; EC 3.6.5.2]
RAB7B (135878476): Ras-related protein Rab-7B [K07898]
HIF1A (135877290): hypoxia-inducible factor 1 alpha [K08268]
BECN1 (135894402): beclin [K08334]
GABARAPL1 (135875449): GABA(A) receptor-associated protein [K08341]
GABARAPL2 (135888665): GABA(A) receptor-associated protein [K08341]
UBC (135890634): ubiquitin B/C [K08770]
UBB (135890997): ubiquitin B/C [K08770]
EIF2AK3 (135879119): eukaryotic translation initiation factor 2-alpha kinase 3 [K08860; EC 2.7.11.1]
FOXO3 (135875843): forkhead box protein O3 [K09408]
MITF (135881819): microphthalmia-associated transcription factor [K09455]
FKBP8 (135894141): FK506-binding protein 8 [K09574; EC 5.2.1.8]
MAP1LC3A (135886686): microtubule-associated protein 1 light chain [K10435]
MAP1LC3B (135889063): microtubule-associated protein 1 light chain [K10435]
AMFR (135888703): E3 ubiquitin-protein ligase AMFR [K10636; EC 2.3.2.36]
TOMM40L (135892493): mitochondrial import receptor subunit TOM40 [K11518]
TOMM40 (135892515): mitochondrial import receptor subunit TOM40 [K11518]
USP8 (135884335): ubiquitin carboxyl-terminal hydrolase 8 [K11839; EC 3.4.19.12]
USP30 (135890484): ubiquitin carboxyl-terminal hydrolase 30 [K11851; EC 3.4.19.12]
ARIH1 (135884356): ariadne-1 [K11968; EC 2.3.2.31]
NLRX1 (135889351): NLR family member X1 [K12653]
VCP (135880651): transitional endoplasmic reticulum ATPase [K13525]
135891527: transitional endoplasmic reticulum ATPase [K13525]
BNIP3 (135881305): BCL2/adenovirus E1B 19 kDa protein-interacting protein 3 [K15464]
PGAM5 (135890301): serine/threonine-protein phosphatase PGAM5 [K15637; EC 3.1.3.16]
MUL1 (135893518): E3 ubiquitin-protein ligase MUL1 [K15688; EC 2.3.2.27]
PHB2 (135875620): prohibitin 2 [K17081]
E2F1 (135887043): transcription factor E2F1 [K17454]
TOMM20 (135875733): mitochondrial import receptor subunit TOM20 [K17770]
TOMM7 (135873975): mitochondrial import receptor subunit TOM7 [K17771]
MTX3 (135880537): metaxin [K17776]
MTX2 (135885673): metaxin [K17776]
MTX1 (135892399): metaxin [K17776]
ATG9A (135885429): autophagy-related protein 9 [K17907]
FUNDC1 (135883694): FUN14 domain-containing protein 1 [K17986]
TBC1D15 (135873109): TBC1 domain family member 15 [K20168]
MON1A (135881717): vacuolar fusion protein MON1 [K20195]
135894962: vacuolar fusion protein MON1 [K20195]
MFN1 (135883481): mitofusin 1 [K21356; EC 3.6.5.-]
ULK1 (135890571): serine/threonine-protein kinase ULK1 [K21357; EC 2.7.11.1]
CCZ1 (135884524): vacuolar fusion protein CCZ1, animal type [K27045]

The pathway described above: Mitophagy - animal - Emys orbicularis (European pond turtle)
KEGG pathway eob04137
Class: Cellular Processes > Transport and catabolism
